Thiamine diphosphate biosynthesis in Edaphochlamys debaryana

Class: Cofactor biosynthesis. Proteins placed by automatic annotation (unreviewed entries).

Sub-pathway: 4-methyl-5-(2-phosphoethyl)-thiazole from 5-(2-hydroxyethyl)-4-methylthiazole
Step 1 of 1: hydroxyethylthiazole kinase (EC 2.7.1.50). Genes: HYH03_009071 (A0A836BXE4)
  5-(2-hydroxyethyl)-4-methylthiazole + ATP = 4-methyl-5-(2-phosphooxyethyl)-thiazole + ADP + H(+) [RHEA:24212]

Sub-pathway: thiamine phosphate from 4-amino-2-methyl-5-diphosphomethylpyrimidine and 4-methyl-5-(2-phosphoethyl)-thiazole
Step 1 of 1: thiamine phosphate synthase (EC 2.5.1.3). Genes: HYH03_003324 (A0A835Y9K0)
  4-methyl-5-(2-phosphooxyethyl)-thiazole + 4-amino-2-methyl-5-(diphosphooxymethyl)pyrimidine + H(+) = thiamine phosphate + diphosphate [RHEA:22328]
  2-[(2R,5Z)-2-carboxy-4-methylthiazol-5(2H)-ylidene]ethyl phosphate + 4-amino-2-methyl-5-(diphosphooxymethyl)pyrimidine + 2 H(+) = thiamine phosphate + CO2 + diphosphate [RHEA:47844]
  2-(2-carboxy-4-methylthiazol-5-yl)ethyl phosphate + 4-amino-2-methyl-5-(diphosphooxymethyl)pyrimidine + 2 H(+) = thiamine phosphate + CO2 + diphosphate [RHEA:47848]
